phaeogem Halopteris paniculata: (9Z)-tricosene biosynthesis
Organism: Halopteris paniculata
4 reactions and 8 genes.

1. 3-oxo-(11Z)-icos-11-enoyl-CoA synthase (RXN-13322)
   malonyl-CoA + oleoyl-CoA + H+ -> (11Z)-3-oxoicosa-11-enoyl-CoA + CO2 + CoA  (cytosol)
   Genes: (H_paniculata_contig12786_1747_1) or (H_paniculata_contig9052_16893_1) or (H_paniculata_contig120_1283_1) or (H_paniculata_contig1787_4280_1) or (H_paniculata_contig5598_13114_1)

2. RXN-14484
   (11Z)-3-oxoicosa-11-enoyl-CoA + NADPH + H+ -> 3R-hydroxy-(11Z)-eicos-11-enoyl-CoA + NADP+  (cytosol)
   Genes: H_paniculata_contig2915_7950_1

3. RXN-14485
   3R-hydroxy-(11Z)-eicos-11-enoyl-CoA -> (2E,11Z)-icosa-2,11-dienoyl-CoA + H2O  (cytosol)
   Genes: H_paniculata_contig146_2758_1

4. RXN-14486
   (2E,11Z)-icosa-2,11-dienoyl-CoA + NADPH + H+ -> (11Z)-icosenoyl-CoA + NADP+  (cytosol)
   Genes: H_paniculata_contig6117_13822_1